Pathway: Histidine metabolism - Sphingobium amiense
KEGG pathway sami00340
Organism: Sphingobium amiense (Prokaryotes > Bacteria > Alphaproteobacteria > Sphingobium)
Genes are placed on KEGG's reference pathway by orthology. The organism may not use every step.
Class: Metabolism > Amino acid metabolism

Histidine biosynthesis, PRPP => histidine (module M00026, complete in this genome):
Step 1: 5-Phospho-alpha-D-ribose 1-diphosphate <=> 1-(5-Phospho-D-ribosyl)-ATP. 1-(5-Phospho-D-ribosyl)-ATP + Diphosphate <=> ATP + 5-Phospho-alpha-D-ribose 1-diphosphate (R01071, EC 2.4.2.17). Catalysed by ATP phosphoribosyltransferase: SAMIE_1027720; ATP phosphoribosyltransferase regulatory subunit: SAMIE_1035700.
Step 2: 1-(5-Phospho-D-ribosyl)-ATP => Phosphoribosyl-AMP. 1-(5-Phospho-D-ribosyl)-ATP + H2O <=> Phosphoribosyl-AMP + Diphosphate (R04035, EC 3.6.1.31). Catalysed by phosphoribosyl-ATP pyrophosphohydrolase: SAMIE_1025300.
Step 3: Phosphoribosyl-AMP => 5-(5-Phospho-D-ribosylaminoformimino)-1-(5-phosphoribosyl)-imidazole-4-carboxamide. Phosphoribosyl-AMP + H2O <=> 5-(5-Phospho-D-ribosylaminoformimino)-1-(5-phosphoribosyl)-imidazole-4-carboxamide (R04037, EC 3.5.4.19). Catalysed by phosphoribosyl-AMP cyclohydrolase: SAMIE_1013800.
Step 4: 5-(5-Phospho-D-ribosylaminoformimino)-1-(5-phosphoribosyl)-imidazole-4-carboxamide <=> N-(5'-Phospho-D-1'-ribulosylformimino)-5-amino-1-(5''-phospho-D-ribosyl)-4-imidazolecarboxamide (R04640, EC 5.3.1.16). Catalysed by phosphoribosylformimino-5-aminoimidazole carboxamide ribotide isomerase: SAMIE_1025320.
Step 5: N-(5'-Phospho-D-1'-ribulosylformimino)-5-amino-1-(5''-phospho-D-ribosyl)-4-imidazolecarboxamide => D-erythro-1-(Imidazol-4-yl)glycerol 3-phosphate. N-(5'-Phospho-D-1'-ribulosylformimino)-5-amino-1-(5''-phospho-D-ribosyl)-4-imidazolecarboxamide + L-Glutamine <=> D-erythro-1-(Imidazol-4-yl)glycerol 3-phosphate + 1-(5'-Phosphoribosyl)-5-amino-4-imidazolecarboxamide + L-Glutamate (R04558, EC 4.3.2.10). Catalysed by imidazole glycerol-phosphate synthase subunit HisF: SAMIE_1025310; imidazole glycerol-phosphate synthase subunit HisH: SAMIE_1025330.
Step 6: D-erythro-1-(Imidazol-4-yl)glycerol 3-phosphate => 3-(Imidazol-4-yl)-2-oxopropyl phosphate. D-erythro-1-(Imidazol-4-yl)glycerol 3-phosphate <=> 3-(Imidazol-4-yl)-2-oxopropyl phosphate + H2O (R03457, EC 4.2.1.19). Catalysed by imidazoleglycerol-phosphate dehydratase: SAMIE_1025340.
Step 7: 3-(Imidazol-4-yl)-2-oxopropyl phosphate <=> L-Histidinol phosphate. L-Histidinol phosphate + 2-Oxoglutarate <=> 3-(Imidazol-4-yl)-2-oxopropyl phosphate + L-Glutamate (R03243, EC 2.6.1.9). Catalysed by histidinol-phosphate aminotransferase: SAMIE_1021910, SAMIE_1021920, SAMIE_1033040.
Step 8: L-Histidinol phosphate => L-Histidinol. L-Histidinol phosphate + H2O <=> L-Histidinol + Orthophosphate (R03013, EC 3.1.3.15). Catalysed by histidinol-phosphatase: SAMIE_1008860, SAMIE_1028210.
Step 9: L-Histidinol => L-Histidinal. L-Histidinol + NAD+ <=> L-Histidinal + NADH + H+ (R03012, EC 1.1.1.23). Catalysed by histidinol dehydrogenase: SAMIE_1027710.
Step 10: L-Histidinal => L-Histidine. L-Histidinal + H2O + NAD+ <=> L-Histidine + NADH + H+ (R01163, EC 1.1.1.23). Catalysed by histidinol dehydrogenase: SAMIE_1027710.

Further reactions:
- L-Glutamate + L-Cysteine => gamma-L-Glutamyl-L-cysteine. ATP + L-Glutamate + L-Cysteine <=> ADP + Orthophosphate + gamma-L-Glutamyl-L-cysteine (R00894, EC 6.3.2.2). Catalysed by glutamate---cysteine ligase: SAMIE_1031860.
- L-Histidine => Hercynine. L-Histidine + 3 S-Adenosyl-L-methionine + H+ <=> Hercynine + 3 S-Adenosyl-L-homocysteine (R01169, EC 2.1.1.44). Catalysed by L-histidine Nalpha-methyltransferase: SAMIE_1000900.
- Imidazole-4-acetaldehyde => Imidazole-4-acetate. Imidazole-4-acetaldehyde + NAD+ + H2O <=> Imidazole-4-acetate + NADH + H+ (R04065, EC 1.2.1.3). Catalysed by aldehyde dehydrogenase (NAD+): SAMIE_1019030, SAMIE_1034750, hqdC (SAMIE_4000320).

Compounds on the reference map, across all species:
L-Glutamate; 2-Oxoglutarate; L-Aspartate; 5-Phospho-alpha-D-ribose 1-diphosphate; L-Histidine; Carnosine; Histamine; N-Formimino-L-glutamate; Urocanate; L-Histidinol; N-Formyl-L-aspartate; N-Formyl-L-glutamate; L-Histidinol phosphate; N(pi)-Methyl-L-histidine; beta-Alanyl-N(pi)-methyl-L-histidine; 3-(Imidazol-4-yl)-2-oxopropyl phosphate; L-Histidinal; 1-(5-Phospho-D-ribosyl)-ATP; Phosphoribosyl-AMP; Imidazole-4-acetate; Imidazol-5-yl-pyruvate; N-Formimino-L-aspartate; 4-Imidazolone-5-propanoate; 1-(5-Phosphoribosyl)imidazole-4-acetate; D-erythro-1-(Imidazol-4-yl)glycerol 3-phosphate; 1-(5'-Phosphoribosyl)-5-amino-4-imidazolecarboxamide; 5-(5-Phospho-D-ribosylaminoformimino)-1-(5-phosphoribosyl)-imidazole-4-carboxamide; N-(5'-Phospho-D-1'-ribulosylformimino)-5-amino-1-(5''-phospho-D-ribosyl)-4-imidazolecarboxamide; N-Methylhistamine; Imidazole-4-acetaldehyde; (1-Ribosylimidazole)-4-acetate; 4-Imidazolone-5-acetate; 4-(beta-Acetylaminoethyl)imidazole; Hydantoin-5-propionate; Imidazole lactate; Ergothioneine; Thiourocanic acid; 4-Oxoglutaramate; Hercynine; Methylimidazole acetaldehyde; Methylimidazoleacetic acid; N-Carbamyl-L-glutamate; Isoglutamine; Formylisoglutamine; Dihydrourocanate; S-(Hercyn-2-yl)-L-cysteine S-oxide; gamma-L-Glutamyl-S-(hercyn-2-yl)-L-cysteine S-oxide

Modules complete in this genome:
- Histidine biosynthesis, PRPP => histidine (M00026)

Related pathways:
- Pentose phosphate pathway; Purine metabolism; Alanine, aspartate and glutamate metabolism
